Beta-ketoadipate pathway in Paraburkholderia ribeironis

Class: Aromatic compound metabolism. Proteins placed by automatic annotation (unreviewed entries).

Sub-pathway: 5-oxo-4,5-dihydro-2-furylacetate from catechol
Step 1 of 3: catechol 1,2-dioxygenase (EC 1.13.11.1). Genes: catA (BN2475_190155, A0A1N7RVZ2)
  catechol + O2 = cis,cis-muconate + 2 H(+) [RHEA:23852]
